Pathway: Proteasome - Streptomyces subrutilus
KEGG pathway ssub03050
Organism: Streptomyces subrutilus (Prokaryotes > Bacteria > Actinomycetota > Streptomyces)
The steps and any description are KEGG's general ones. This genome's genes are matched to them by orthology.
Class: Genetic Information Processing > Folding, sorting and degradation

[Genes]
  arc (CP968_26360): proteasome ATPase [K13527]
  prcA (CP968_26385): proteasome subunit alpha [K03432; EC 3.4.25.1]
  prcB (CP968_26380): proteasome subunit beta [K03433; EC 3.4.25.1]
